Cellular respiration > tricarboxylic acid cycle
Ostreococcus lucimarinus, MapMan bin assignment (Mercator4 X4, Ensembl Plants 39)

Identifier: 2.3
Parent bin: Cellular respiration
Child terms with annotated genes: Cellular respiration > tricarboxylic acid cycle > citrate synthase (1); Cellular respiration > tricarboxylic acid cycle > 2-oxoglutarate dehydrogenase complex (4); Cellular respiration > tricarboxylic acid cycle > succinyl-CoA ligase dimer (2); Cellular respiration > tricarboxylic acid cycle > succinate dehydrogenase complex (2); Cellular respiration > tricarboxylic acid cycle > fumarase (2); Cellular respiration > tricarboxylic acid cycle > mitochondrial NAD-dependent malate dehydrogenase (1); Cellular respiration > tricarboxylic acid cycle > mitochondrial NAD-dependent malic enzyme (1)

Cellular respiration > tricarboxylic acid cycle > citrate synthase (1):
- OSTLU_24535 (hypothetical protein)

Cellular respiration > tricarboxylic acid cycle > 2-oxoglutarate dehydrogenase complex (4):
- DlsT (2-oxoglutarate dehydrogenase E2 subunit-like protein)
- OSTLU_26614 (hypothetical protein)
- OSTLU_49109 (predicted protein)
- OSTLU_19841 (hypothetical protein)

Cellular respiration > tricarboxylic acid cycle > succinyl-CoA ligase dimer (2):
OSTLU_30915, OSTLU_31367

Cellular respiration > tricarboxylic acid cycle > succinate dehydrogenase complex (2):
OSTLU_29304, OSTLU_43363

Cellular respiration > tricarboxylic acid cycle > fumarase (2):
OSTLU_13405, OSTLU_46735

Cellular respiration > tricarboxylic acid cycle > mitochondrial NAD-dependent malate dehydrogenase (1):
- OSTLU_24671 (hypothetical protein)

Cellular respiration > tricarboxylic acid cycle > mitochondrial NAD-dependent malic enzyme (1):
OSTLU_26919
